A KEGG organism pathway
Organism: Leuconostoc citreum (Prokaryotes > Bacteria > Bacilli > Leuconostoc)
The steps and any description are KEGG's general ones. This genome's genes are matched to them by orthology.

Reactions
  Nicotinate D-ribonucleotide <=> Deamino-NAD+. ATP + Nicotinate D-ribonucleotide <=> Diphosphate + Deamino-NAD+ (R03005, EC 2.7.7.1). Catalysed by HTH-type transcriptional regulator, transcriptional repressor of NAD biosynthesis genes: nadR (LCK_00503).
  Nicotinate D-ribonucleotide <=> Nicotinate. Nicotinate D-ribonucleotide + Diphosphate + ADP + Orthophosphate <=> Nicotinate + 5-Phospho-alpha-D-ribose 1-diphosphate + ATP + H2O + H+ (R01724, EC 6.3.4.21). Catalysed by nicotinate phosphoribosyltransferase: nadC (LCK_00495).
  Nicotinate D-ribonucleotide => Nicotinate D-ribonucleoside. Nicotinate D-ribonucleotide + H2O <=> Nicotinate D-ribonucleoside + Orthophosphate (R03346, EC 3.1.3.5). Catalysed by 5'-nucleotidase: LCK_01221.
  Nicotinamide D-ribonucleotide <=> NAD+. ATP + Nicotinamide D-ribonucleotide <=> Diphosphate + NAD+ (R00137, EC 2.7.7.1). Catalysed by HTH-type transcriptional regulator, transcriptional repressor of NAD biosynthesis genes: nadR.
  Nicotinamide D-ribonucleotide => Nicotinamide-beta-riboside. Nicotinamide D-ribonucleotide + H2O <=> Nicotinamide-beta-riboside + Orthophosphate (R02323, EC 3.1.3.5). Catalysed by 5'-nucleotidase: LCK_01221.
  Nicotinamide-beta-riboside => Nicotinamide D-ribonucleotide. ATP + Nicotinamide-beta-riboside <=> ADP + Nicotinamide D-ribonucleotide (R02324, EC 2.7.1.22). Catalysed by HTH-type transcriptional regulator, transcriptional repressor of NAD biosynthesis genes: nadR.

The pathway described above: Nicotinate and nicotinamide metabolism - Leuconostoc citreum
KEGG pathway lci00760
Class: Metabolism > Metabolism of cofactors and vitamins
